Phospholipid metabolism in Phyllobacterium endophyticum

Class: Lipid metabolism. Proteins placed by automatic annotation (unreviewed entries).

Member: acyl phosphate:glycerol-3-phosphate acyltransferase (EC 2.3.1.275). Genes: plsY (CU100_12650, A0A2P7AW37)
  an acyl phosphate + sn-glycerol 3-phosphate = a 1-acyl-sn-glycero-3-phosphate + phosphate [RHEA:34075]
Member: phosphate acyltransferase (EC 2.3.1.274). Genes: plsX (CU100_13050, A0A2P7AWC9)
  a fatty acyl-[ACP] + phosphate = an acyl phosphate + holo-[ACP] [RHEA:42292]
